MapMan bin: Chromatin organisation > nucleosome remodeling > SWI/SNF chromatin remodeling complexes > BAF-type modules > component GLTSCR
Species: Davidia involucrata
Database: MapMan bin assignment (PLAZA 5.0)
Identifier: 12.4.1.2.4
Parent bin: Chromatin organisation > nucleosome remodeling > SWI/SNF chromatin remodeling complexes > BAF-type modules

Genes assigned to this bin (2):
- Dinv01810
- Dinv17242
